DNA replication in Methylobacillus rhizosphaerae

Class: Genetic information processing. Proteins placed by automatic annotation (unreviewed entries).

Member: ribonucleoside-diphosphate reductase (EC 1.17.4.1). Genes: SAMN05192560_2127 (A0A239AVH8)
  a 2'-deoxyribonucleoside 5'-diphosphate + [thioredoxin]-disulfide + H2O = a ribonucleoside 5'-diphosphate + [thioredoxin]-dithiol [RHEA:23252]
Other members. Genes: SAMN05192560_2128 (A0A239AWM0)
